Pathway: Cysteine and methionine metabolism - Prosopis cineraria
KEGG pathway pcin00270
Organism: Prosopis cineraria (Eukaryotes > Plants > Eudicots > Pea family)
Derived from the reference map by orthology, which does not show that the pathway is active here.
Class: Metabolism > Amino acid metabolism

Methionine salvage pathway (module M00034, complete in this genome):
(1) L-Methionine => S-Adenosyl-L-methionine. Orthophosphate + Diphosphate + S-Adenosyl-L-methionine <=> ATP + L-Methionine + H2O (R00177, EC 2.5.1.6). Catalysed by S-adenosylmethionine synthetase: 129306420, 129320616, 129309599, 129322652, 129304797.
(2) S-Adenosyl-L-methionine => S-Adenosylmethioninamine. S-Adenosyl-L-methionine + H+ <=> S-Adenosylmethioninamine + CO2 (R00178, EC 4.1.1.50). Catalysed by S-adenosylmethionine decarboxylase: 129292729, 129292900, 129309251, 129309957, 129322856.
(3) S-Adenosylmethioninamine => 5'-Methylthioadenosine. S-Adenosylmethioninamine + Putrescine <=> 5'-Methylthioadenosine + Spermidine (R01920, EC 2.5.1.16). Catalysed by spermidine synthase: 129309686, 129322307, 129310346, 129303439.
(4) 5'-Methylthioadenosine => 5-Methylthio-D-ribose. 5'-Methylthioadenosine + H2O <=> Adenine + 5-Methylthio-D-ribose (R01401, EC 3.2.2.16). Catalysed by 5'-methylthioadenosine nucleosidase: 129287075.
(5) 5-Methylthio-D-ribose => S-Methyl-5-thio-D-ribose 1-phosphate. ATP + 5-Methylthio-D-ribose <=> ADP + S-Methyl-5-thio-D-ribose 1-phosphate (R04143, EC 2.7.1.100). Catalysed by 5-methylthioribose kinase: 129292780, 129293818.
(6) S-Methyl-5-thio-D-ribose 1-phosphate <=> S-Methyl-5-thio-D-ribulose 1-phosphate (R04420, EC 5.3.1.23). Catalysed by methylthioribose-1-phosphate isomerase: 129320149.
(7) S-Methyl-5-thio-D-ribulose 1-phosphate => 2,3-Diketo-5-methylthiopentyl-1-phosphate. S-Methyl-5-thio-D-ribulose 1-phosphate <=> 2,3-Diketo-5-methylthiopentyl-1-phosphate + H2O (R07392, EC 4.2.1.109). Catalysed by methylthioribulose 1-phosphate dehydratase / enolase-phosphatase E1: 129313526, 129315969, 129316792.
(8) 2,3-Diketo-5-methylthiopentyl-1-phosphate => 2-Hydroxy-3-keto-5-methylthiopentenyl-1-phosphate. Reaction R07393. No gene is listed for this step.
(9) 2-Hydroxy-3-keto-5-methylthiopentenyl-1-phosphate => 1,2-Dihydroxy-5-(methylthio)pent-1-en-3-one. Reaction R07394. No gene is listed for this step.
* Alternative to steps 8-9: 2,3-Diketo-5-methylthiopentyl-1-phosphate => 1,2-Dihydroxy-5-(methylthio)pent-1-en-3-one. 2,3-Diketo-5-methylthiopentyl-1-phosphate + H2O <=> 1,2-Dihydroxy-5-(methylthio)pent-1-en-3-one + Orthophosphate (R07395, EC 3.1.3.77). Catalysed by methylthioribulose 1-phosphate dehydratase / enolase-phosphatase E1: 129313526, 129315969, 129316792.
(10) 1,2-Dihydroxy-5-(methylthio)pent-1-en-3-one => 4-Methylthio-2-oxobutanoic acid. 1,2-Dihydroxy-5-(methylthio)pent-1-en-3-one + Oxygen <=> 4-Methylthio-2-oxobutanoic acid + Formate (R07364, EC 1.13.11.54). Catalysed by 1,2-dihydroxy-3-keto-5-methylthiopentene dioxygenase: 129320756, 129296493, 129298322, 129287989.
(11) 4-Methylthio-2-oxobutanoic acid => L-Methionine. 4-Methylthio-2-oxobutanoic acid + L-Glutamate <=> L-Methionine + 2-Oxoglutarate (R07396, EC 2.6.1.5). Catalysed by tyrosine aminotransferase: 129312317, 129312928, 129313792, 129314505. Alternatively: L-Glutamine + 4-Methylthio-2-oxobutanoic acid <=> 2-Oxoglutaramate + L-Methionine (R12507, EC 2.6.1.117). Catalysed by L-glutamine---4-(methylsulfanyl)-2-oxobutanoate aminotransferase: 129297364, 129301684.

Methionine biosynthesis, aspartate => homoserine => methionine (module M00017, complete in this genome):
(1) L-Aspartate => 4-Phospho-L-aspartate. ATP + L-Aspartate <=> ADP + 4-Phospho-L-aspartate (R00480, EC 2.7.2.4). Catalysed by aspartate kinase: 129307297, 129301572, 129288833; bifunctional aspartokinase / homoserine dehydrogenase 1: 129308597.
(2) 4-Phospho-L-aspartate => L-Aspartate 4-semialdehyde. L-Aspartate 4-semialdehyde + Orthophosphate + NADP+ <=> 4-Phospho-L-aspartate + NADPH + H+ (R02291, EC 1.2.1.11). Catalysed by aspartate-semialdehyde dehydrogenase: 129284356, 129311128.
(3) L-Aspartate 4-semialdehyde <=> L-Homoserine. L-Homoserine + NAD+ <=> L-Aspartate 4-semialdehyde + NADH + H+ (R01773, EC 1.1.1.3). Catalysed by bifunctional aspartokinase / homoserine dehydrogenase 1: 129308597. Alternatively: L-Homoserine + NADP+ <=> L-Aspartate 4-semialdehyde + NADPH + H+ (R01775, EC 1.1.1.3). Catalysed by bifunctional aspartokinase / homoserine dehydrogenase 1: 129308597.
(4) L-Homoserine <=> O-Succinyl-L-homoserine. Reaction R01777. No gene is listed for this step.
(5) O-Succinyl-L-homoserine => L-Cystathionine. Reaction R03260. No gene is listed for this step.
(6) From the product of step 3: L-Homoserine => O-Phospho-L-homoserine. ATP + L-Homoserine <=> ADP + O-Phospho-L-homoserine (R01771, EC 2.7.1.39). Catalysed by homoserine kinase: 129292206.
(7) O-Phospho-L-homoserine => L-Cystathionine. O-Phospho-L-homoserine + L-Cysteine <=> L-Cystathionine + Orthophosphate (R13363, EC 2.5.1.160). Catalysed by plant cystathionine gamma-synthase: 129306558.
(8) L-Cystathionine => L-Homocysteine. L-Cystathionine + H2O <=> L-Homocysteine + Ammonia + Pyruvate (R01286, EC 4.4.1.13). Catalysed by cysteine-S-conjugate beta-lyase: 129317656, 129308655.
(9) L-Homocysteine => L-Methionine. 5-Methyltetrahydropteroyltri-L-glutamate + L-Homocysteine <=> Tetrahydropteroyltri-L-glutamate + L-Methionine (R04405, EC 2.1.1.14). Catalysed by 5-methyltetrahydropteroyltriglutamate--homocysteine methyltransferase: 129304927, 129317770, 129303411.

Ethylene biosynthesis, methionine => ethylene (module M00368, complete in this genome):
(1) L-Methionine => S-Adenosyl-L-methionine. Reaction R00177 (129306420, 129320616, 129309599, 129322652, 129304797), as in step 1 of module M00034.
(2) S-Adenosyl-L-methionine => 1-Aminocyclopropane-1-carboxylate. S-Adenosyl-L-methionine <=> 1-Aminocyclopropane-1-carboxylate + 5'-Methylthioadenosine (R00179, EC 4.4.1.14). Catalysed by 1-aminocyclopropane-1-carboxylate synthase: 129317780, 129293731, 129321341, 129296036, 129296217, 129311926; 1-aminocyclopropane-1-carboxylate synthase 1/2/6: 129291330, 129291359, 129291424, 129322672, 129301029, 129288779, 129290897.
(3) 1-Aminocyclopropane-1-carboxylate => Ethylene. 1-Aminocyclopropane-1-carboxylate + Ascorbate + Oxygen <=> Ethylene + Cyanide ion + Dehydroascorbate + CO2 + 2 H2O (R07214, EC 1.14.17.4). Catalysed by aminocyclopropanecarboxylate oxidase: 129318452, 129318506, 129318652, 129318678, 129318746, 129308417, 129284992, 129302452, 129303457.

Cysteine biosynthesis, serine => cysteine (module M00021, complete in this genome):
(1) L-Serine <=> O-Acetyl-L-serine. L-Serine + Acetyl-CoA <=> O-Acetyl-L-serine + CoA (R00586, EC 2.3.1.30). Catalysed by serine O-acetyltransferase: 129291186, 129318429, 129322969, 129303250, 129303546, 129303547.
(2) O-Acetyl-L-serine + Hydrogen sulfide => L-Cysteine. O-Acetyl-L-serine + Hydrogen sulfide <=> L-Cysteine + Acetate (R00897, EC 2.5.1.47). Catalysed by cysteine synthase: 129319304, 129307434, 129308090, 129308092, 129309442, 129297437, 129297439, 129301660, 129313210, 129316096; L-3-cyanoalanine synthase/ cysteine synthase: 129291428.

Methionine degradation (module M00035, partly present):
(1) L-Methionine => S-Adenosyl-L-methionine. Reaction R00177 (129306420, 129320616, 129309599, 129322652, 129304797), as in step 1 of module M00034.
(2) S-Adenosyl-L-methionine => S-Adenosyl-L-homocysteine. S-Adenosyl-L-methionine + DNA cytosine <=> S-Adenosyl-L-homocysteine + 5-Methylcytosine in DNA (R04858, EC 2.1.1.37). Catalysed by DNA (cytosine-5)-methyltransferase 1: 129291985, 129319526, 129310880; DNA (cytosine-5)-methyltransferase 3: 129306068.
(3) S-Adenosyl-L-homocysteine => L-Homocysteine. S-Adenosyl-L-homocysteine + H2O <=> Adenosine + L-Homocysteine (R00192, EC 3.13.2.1). Catalysed by adenosylhomocysteinase: 129319570, 129319577, 129307723, 129320054, 129320376, 129320836, 129320847, 129301185.
(4) L-Serine + L-Homocysteine => L-Cystathionine. Reaction R01290. No gene is listed for this step.

Further reactions:
* L-Methionine => Methanethiol. L-Methionine + H2O <=> Methanethiol + Ammonia + 2-Oxobutanoate (R00654, EC 4.4.1.11). Catalysed by methionine-gamma-lyase: 129284472, 129284649.
* L-Methionine => 4-Methylthio-2-oxobutanoic acid. L-Methionine + Indolepyruvate <=> 4-Methylthio-2-oxobutanoic acid + L-Tryptophan (R12055, EC 2.6.1.-). Catalysed by aromatic aminotransferase: 129291262.
* S-Adenosyl-L-methionine => Nicotianamine + 5'-Methylthioadenosine. 3 S-Adenosyl-L-methionine <=> 3 5'-Methylthioadenosine + Nicotianamine (R00075, EC 2.5.1.43). Catalysed by nicotianamine synthase: 129317812, 129306734, 129314816, 129315568.
* 1,2-Dihydroxy-5-(methylthio)pent-1-en-3-one => 3-(Methylthio)propanoate. 1,2-Dihydroxy-5-(methylthio)pent-1-en-3-one + Oxygen <=> 3-(Methylthio)propanoate + Formate + CO (R07363, EC 1.13.11.53). Catalysed by 1,2-dihydroxy-3-keto-5-methylthiopentene dioxygenase: 129320756, 129296493, 129298322, 129287989.
* L-Homocysteine => L-Methionine. S-Methyl-L-methionine + L-Homocysteine <=> 2 L-Methionine (R11063, EC 2.1.1.10). Catalysed by homocysteine S-methyltransferase: 129319652, 129308653, 129322895, 129317485.
* 2-Oxobutanoate <=> (S)-2-Aminobutanoate. (S)-2-Aminobutanoate + 2-Oxoglutarate <=> 2-Oxobutanoate + L-Glutamate (R10991, EC 2.6.1.42). Catalysed by branched-chain amino acid aminotransferase: 129318458, 129306670, 129323065, 129284959, 129311848.
* (S)-2-Aminobutanoate => gamma-L-Glutamyl-L-2-aminobutyrate. ATP + L-Glutamate + (S)-2-Aminobutanoate <=> ADP + Orthophosphate + gamma-L-Glutamyl-L-2-aminobutyrate (R10993, EC 6.3.2.2). Catalysed by glutamate---cysteine ligase: 129321228.
* gamma-L-Glutamyl-L-2-aminobutyrate => Ophthalmate. ATP + gamma-L-Glutamyl-L-2-aminobutyrate + Glycine <=> ADP + Orthophosphate + Ophthalmate (R10994, EC 6.3.2.3). Catalysed by glutathione synthase: 129306404, 129313458.
* 2-Oxobutanoate <=> (S)-2-Aminobutanoate. L-Alanine + 2-Oxobutanoate <=> Pyruvate + (S)-2-Aminobutanoate (R10992, EC 2.6.1.44). Catalysed by alanine-glyoxylate transaminase / (R)-3-amino-2-methylpropionate-pyruvate transaminase: 129291487, 129319895, 129288478.
* L-Cysteine <=> Pyruvate. L-Cysteine + H2O <=> Hydrogen sulfide + Pyruvate + Ammonia (R00782, EC 4.4.1.13, 4.4.1.28). Catalysed by cysteine-S-conjugate beta-lyase: 129317656, 129308655; L-cysteine desulfhydrase: 129306495, 129310894.
* 3-Sulfino-L-alanine => 3-Sulfinylpyruvate. 3-Sulfino-L-alanine + 2-Oxoglutarate <=> 3-Sulfinylpyruvate + L-Glutamate (R02619, EC 2.6.1.1). Catalysed by aspartate aminotransferase, chloroplastic: 129318201; aspartate aminotransferase, cytoplasmic: 129294138; aspartate aminotransferase, mitochondrial: 129315769, 129290435.
* Mercaptopyruvate => 3-Mercaptolactate. 3-Mercaptolactate + NAD+ <=> Mercaptopyruvate + NADH + H+ (R03104, EC 1.1.1.27). Catalysed by L-lactate dehydrogenase: 129321689, 129310267, 129297963, 129311904, 129312091.
* Mercaptopyruvate => Pyruvate. Mercaptopyruvate + Thioredoxin <=> Hydrogen sulfide + Pyruvate + Thioredoxin disulfide (R03105, EC 2.8.1.2). Catalysed by thiosulfate/3-mercaptopyruvate sulfurtransferase: 129313403, 129315596.
* L-Cysteine <=> Mercaptopyruvate. L-Cysteine + 2-Oxoglutarate <=> Mercaptopyruvate + Glutamate (R00896, EC 2.6.1.1). Catalysed by aspartate aminotransferase, chloroplastic: 129318201; aspartate aminotransferase, cytoplasmic: 129294138; aspartate aminotransferase, mitochondrial: 129315769, 129290435.
* L-Cysteate <=> 3-Sulfopyruvate. L-Cysteate + 2-Oxoglutarate <=> 3-Sulfopyruvate + L-Glutamate (R02433, EC 2.6.1.1). Catalysed by aspartate aminotransferase, chloroplastic: 129318201; aspartate aminotransferase, cytoplasmic: 129294138; aspartate aminotransferase, mitochondrial: 129315769, 129290435.
* D-Cysteine => Pyruvate. D-Cysteine + H2O <=> Hydrogen sulfide + Ammonia + Pyruvate (R01874, EC 4.4.1.15). Catalysed by D-cysteine desulfhydrase: 129309860, 129315847, 129315855.
* L-Cystine => Thiocysteine. L-Cystine + H2O <=> Pyruvate + Ammonia + Thiocysteine (R02408, EC 4.4.1.13). Catalysed by cysteine-S-conjugate beta-lyase: 129317656, 129308655.
* O-Phospho-L-serine <=> 3-Phosphonooxypyruvate. O-Phospho-L-serine + 2-Oxoglutarate <=> 3-Phosphonooxypyruvate + L-Glutamate (R04173, EC 2.6.1.52). Catalysed by phosphoserine aminotransferase: 129322738, 129310529.
* 3-Phosphonooxypyruvate <=> 3-Phospho-D-glycerate. 3-Phospho-D-glycerate + NAD+ <=> 3-Phosphonooxypyruvate + NADH + H+ (R01513, EC 1.1.1.95). Catalysed by D-3-phosphoglycerate dehydrogenase / 2-oxoglutarate reductase: 129292097, 129296344, 129285460, 129288814, 129290560.
* O-Phospho-L-serine => L-Cysteine. O-Phospho-L-serine + Hydrogen sulfide <=> L-Cysteine + Orthophosphate (R07274, EC 2.5.1.47). Catalysed by cysteine synthase: 129319304, 129307434, 129308090, 129308092, 129309442, 129297437, 129297439, 129301660, 129313210, 129316096.
* (2R)-3-Sulfolactate <=> 3-Sulfopyruvate. (2R)-3-Sulfolactate + NAD+ <=> 3-Sulfopyruvate + NADH + H+ (R07136, EC 1.1.1.37). Catalysed by malate dehydrogenase: 129321884, 129309852, 129286896; malate dehydrogenase: 129293791, 129321112, 129323197, 129285698, 129315510.

Modules complete in this genome:
* Cysteine biosynthesis, serine => cysteine (M00021)
* Ethylene biosynthesis, methionine => ethylene (M00368)
* Methionine salvage pathway (M00034)
* Methionine biosynthesis, aspartate => homoserine => methionine (M00017)
